# RNA polymerase - Modestobacter sp. L9-4
KEGG pathway mom03020
Organism: Modestobacter sp. L9-4 (Prokaryotes > Bacteria > Actinomycetota > Modestobacter)
Projected from a reference pathway through KEGG orthologs, so not all of it need apply to this organism.
Only part of this genome's gene assignments is listed here.
Class: Genetic Information Processing > Transcription

## Genes
rpoB (KUM42_07340): DNA-directed RNA polymerase subunit beta [K03043; EC 2.7.7.6]
rpoZ (KUM42_19330): DNA-directed RNA polymerase subunit omega [K03060; EC 2.7.7.6]
